# Drug metabolism - cytochrome P450 - Caloenas nicobarica (Nicobar pigeon)
KEGG pathway cnic00982
Organism: Caloenas nicobarica (Nicobar pigeon) (Eukaryotes > Animals > Birds > other Neoaves)
The steps and any description are KEGG's general ones. This genome's genes are matched to them by orthology.
Only part of this genome's gene assignments is listed here.
Class: Metabolism > Xenobiotics biodegradation and metabolism

Reactions:
  Aldophosphamide => 4-Glutathionyl cyclophosphamide. Aldophosphamide + Glutathione <=> 4-Glutathionyl cyclophosphamide + H2O (R08280, EC 2.5.1.18). Catalysed by prostaglandin-H2 D-isomerase / glutathione transferase: HPGDS (135988632); glutathione S-transferase kappa 1: GSTK1 (135984489).
  Aldophosphamide => Alcophosphamide. Aldophosphamide + NADH + H+ <=> Alcophosphamide + NAD+ (R08281, EC 1.1.1.1). Catalysed by S-(hydroxymethyl)glutathione dehydrogenase / alcohol dehydrogenase: 135988123; alcohol dehydrogenase 1/7: 135987898, 135987917.
  Aldophosphamide => Carboxyphosphamide. Aldophosphamide + NAD+ + H2O <=> Carboxyphosphamide + NADH + H+ (R08282, EC 1.2.1.5). Catalysed by aldehyde dehydrogenase (NAD(P)+): ALDH3B1 (135989270).
  Aldophosphamide => Carboxyphosphamide. Aldophosphamide + NADP+ + H2O <=> Carboxyphosphamide + NADPH + H+ (R08283, EC 1.2.1.5). Catalysed by aldehyde dehydrogenase (NAD(P)+): ALDH3B1.
  2-Phenyl-1,3-propanediol monocarbamate => 3-Carbamoyl-2-phenylpropionaldehyde. 2-Phenyl-1,3-propanediol monocarbamate + NAD+ <=> 3-Carbamoyl-2-phenylpropionaldehyde + NADH + H+ (R08306, EC 1.1.1.1). Catalysed by S-(hydroxymethyl)glutathione dehydrogenase / alcohol dehydrogenase: 135988123; alcohol dehydrogenase 1/7: 135987898, 135987917.
  3-Carbamoyl-2-phenylpropionaldehyde => 3-Carbamoyl-2-phenylpropionic acid. 3-Carbamoyl-2-phenylpropionaldehyde + NAD+ + H2O <=> 3-Carbamoyl-2-phenylpropionic acid + NADH + H+ (R08307, EC 1.2.1.5). Catalysed by aldehyde dehydrogenase (NAD(P)+): ALDH3B1.
  4-Hydroxy-5-phenyltetrahydro-1,3-oxazin-2-one => 5-Phenyl-1,3-oxazinane-2,4-dione. 4-Hydroxy-5-phenyltetrahydro-1,3-oxazin-2-one + NAD+ <=> 5-Phenyl-1,3-oxazinane-2,4-dione + NADH + H+ (R08310, EC 1.1.1.1). Catalysed by S-(hydroxymethyl)glutathione dehydrogenase / alcohol dehydrogenase: 135988123; alcohol dehydrogenase 1/7: 135987898, 135987917.
  Citalopram aldehyde => Citalopram propionic acid. Citalopram aldehyde + H2O + Oxygen <=> Citalopram propionic acid + Hydrogen peroxide (R08349, EC 1.2.3.1). Catalysed by aldehyde oxidase: AOX1 (135990059).
